A KEGG organism pathway
Organism: Selenomonas dianae (Prokaryotes > Bacteria > other Bacillota > Selenomonas)
The steps and any description are KEGG's general ones. This genome's genes are matched to them by orthology.

[Reaction sequence 1]
1) L-Serine <=> O-Acetyl-L-serine. L-Serine + Acetyl-CoA <=> O-Acetyl-L-serine + CoA (R00586, EC 2.3.1.30). Catalysed by serine O-acetyltransferase: cysE (QU667_07315).
2) O-Acetyl-L-serine + Hydrogen sulfide => L-Cysteine. O-Acetyl-L-serine + Hydrogen sulfide <=> L-Cysteine + Acetate (R00897, EC 2.5.1.47). Catalysed by cysteine synthase: cysK (QU667_01910).

[Reaction sequence 2 (genes listed for only part of it)]
1) L-Aspartate => 4-Phospho-L-aspartate. ATP + L-Aspartate <=> ADP + 4-Phospho-L-aspartate (R00480, EC 2.7.2.4). Catalysed by aspartate kinase: QU667_05400.
2) 4-Phospho-L-aspartate => L-Aspartate 4-semialdehyde. L-Aspartate 4-semialdehyde + Orthophosphate + NADP+ <=> 4-Phospho-L-aspartate + NADPH + H+ (R02291, EC 1.2.1.11). Catalysed by aspartate-semialdehyde dehydrogenase: QU667_08140.
3) L-Aspartate 4-semialdehyde <=> L-Homoserine. L-Homoserine + NAD+ <=> L-Aspartate 4-semialdehyde + NADH + H+ (R01773, EC 1.1.1.3). Catalysed by homoserine dehydrogenase: QU667_05270. Alternatively: L-Homoserine + NADP+ <=> L-Aspartate 4-semialdehyde + NADPH + H+ (R01775, EC 1.1.1.3). Catalysed by homoserine dehydrogenase: QU667_05270.
4) L-Homoserine <=> O-Succinyl-L-homoserine. Succinyl-CoA + L-Homoserine <=> CoA + O-Succinyl-L-homoserine (R01777, EC 2.3.1.46). Catalysed by homoserine O-succinyltransferase/O-acetyltransferase: metA (QU667_09495).
5) O-Succinyl-L-homoserine => L-Cystathionine. Reaction R03260. No gene is listed for this step.
6) From the product of step 3: L-Homoserine => O-Phospho-L-homoserine. ATP + L-Homoserine <=> ADP + O-Phospho-L-homoserine (R01771, EC 2.7.1.39). Catalysed by homoserine kinase: thrB (QU667_05275).
7) O-Phospho-L-homoserine => L-Cystathionine. Reaction R13363. No gene is listed for this step.
8) L-Cystathionine => L-Homocysteine. L-Cystathionine + H2O <=> L-Homocysteine + Ammonia + Pyruvate (R01286, EC 4.4.1.13). Catalysed by cysteine-S-conjugate beta-lyase: QU667_01950.
9) L-Homocysteine => L-Methionine. 5-Methyltetrahydrofolate + L-Homocysteine <=> Tetrahydrofolate + L-Methionine (R00946, EC 2.1.1.13). Catalysed by 5-methyltetrahydrofolate--homocysteine methyltransferase: QU667_07605; methionine synthase / methylenetetrahydrofolate reductase (NADH): QU667_07600.

[Reaction sequence 3 (genes listed for only part of it)]
1) L-Methionine => S-Adenosyl-L-methionine. Orthophosphate + Diphosphate + S-Adenosyl-L-methionine <=> ATP + L-Methionine + H2O (R00177, EC 2.5.1.6). Catalysed by S-adenosylmethionine synthetase: metK (QU667_08935).
2) S-Adenosyl-L-methionine => S-Adenosyl-L-homocysteine. Reaction R04858. No gene is listed for this step.
3) S-Adenosyl-L-homocysteine => L-Homocysteine. S-Adenosyl-L-homocysteine + H2O <=> Adenosine + L-Homocysteine (R00192, EC 3.13.2.1). Catalysed by adenosylhomocysteinase: QU667_05595.
4) L-Serine + L-Homocysteine => L-Cystathionine. Reaction R01290. No gene is listed for this step.

[Further reactions]
- S-Adenosyl-L-methionine => S-Adenosylmethioninamine. S-Adenosyl-L-methionine + H+ <=> S-Adenosylmethioninamine + CO2 (R00178, EC 4.1.1.50). Catalysed by S-adenosylmethionine decarboxylase: speD (QU667_06500), QU667_06815.
- S-Adenosylmethioninamine => 5'-Methylthioadenosine. S-Adenosylmethioninamine + Putrescine <=> 5'-Methylthioadenosine + Spermidine (R01920, EC 2.5.1.16). Catalysed by spermidine synthase: speE (QU667_06320).
- 5'-Methylthioadenosine => S-Methyl-5-thio-D-ribose 1-phosphate. 5'-Methylthioadenosine + Orthophosphate <=> Adenine + S-Methyl-5-thio-D-ribose 1-phosphate (R01402, EC 2.4.2.28). Catalysed by purine-nucleoside/S-methyl-5'-thioadenosine phosphorylase / adenosine deaminase: pgeF (QU667_07790).
- S-Methyl-5-thio-D-ribose 1-phosphate <=> S-Methyl-5-thio-D-ribulose 1-phosphate (R04420, EC 5.3.1.23). Catalysed by methylthioribose-1-phosphate isomerase: mtnA (QU667_02520).
- 4-Methylthio-2-oxobutanoic acid => L-Methionine. 4-Methylthio-2-oxobutanoic acid + L-Glutamate <=> L-Methionine + 2-Oxoglutarate (R07396, EC 2.6.1.57). Catalysed by aromatic-amino-acid transaminase: QU667_05395.
- Methanethiol => L-Methionine. O-Acetyl-L-homoserine + Methanethiol <=> L-Methionine + Acetate (R00651, EC 2.5.1.49). Catalysed by O-acetylhomoserine (thiol)-lyase: QU667_10715.
- 5'-Methylthioadenosine => 5'-S-Methyl-5'-thioinosine. 5'-Methylthioadenosine + H2O <=> 5'-S-Methyl-5'-thioinosine + Ammonia (R09660, EC 3.5.4.31). Catalysed by 5-methylthioadenosine/S-adenosylhomocysteine deaminase: QU667_05590.
- S-Inosyl-L-homocysteine => S-Adenosyl-L-homocysteine. S-Adenosyl-L-homocysteine + H2O <=> S-Inosyl-L-homocysteine + Ammonia (R00193, EC 3.5.4.28). Catalysed by 5-methylthioadenosine/S-adenosylhomocysteine deaminase: QU667_05590.
- L-Homoserine => O-Acetyl-L-homoserine. Acetyl-CoA + L-Homoserine <=> CoA + O-Acetyl-L-homoserine (R01776, EC 2.3.1.31). Catalysed by homoserine O-succinyltransferase/O-acetyltransferase: metA.
- O-Acetyl-L-homoserine => L-Homocysteine. O-Acetyl-L-homoserine + Hydrogen sulfide <=> L-Homocysteine + Acetate (R01287, EC 2.5.1.49). Catalysed by O-acetylhomoserine (thiol)-lyase: QU667_10715.
- O-Acetyl-L-homoserine => L-Homocysteine. O-Acetyl-L-homoserine + Thiosulfate + Thioredoxin + H+ <=> L-Homocysteine + Sulfite + Thioredoxin disulfide + Acetate (R02026). Catalysed by O-acetylhomoserine (thiol)-lyase: QU667_10715.
- 2-Oxobutanoate <=> (S)-2-Aminobutanoate. (S)-2-Aminobutanoate + 2-Oxoglutarate <=> 2-Oxobutanoate + L-Glutamate (R10991, EC 2.6.1.42). Catalysed by branched-chain amino acid aminotransferase: QU667_08715.
- L-Cysteine <=> Pyruvate. L-Cysteine + H2O <=> Hydrogen sulfide + Pyruvate + Ammonia (R00782, EC 4.4.1.13). Catalysed by cysteine-S-conjugate beta-lyase: QU667_01950.
- 3-Sulfino-L-alanine => 3-Sulfinylpyruvate. 3-Sulfino-L-alanine + 2-Oxoglutarate <=> 3-Sulfinylpyruvate + L-Glutamate (R02619, EC 2.6.1.1). Catalysed by aspartate aminotransferase: QU667_03545.
- Mercaptopyruvate => 3-Mercaptolactate. 3-Mercaptolactate + NAD+ <=> Mercaptopyruvate + NADH + H+ (R03104, EC 1.1.1.27). Catalysed by L-lactate dehydrogenase: QU667_00720.
- L-Cysteine <=> Mercaptopyruvate. L-Cysteine + 2-Oxoglutarate <=> Mercaptopyruvate + Glutamate (R00896, EC 2.6.1.1). Catalysed by aspartate aminotransferase: QU667_03545.
- L-Cysteate <=> 3-Sulfopyruvate. L-Cysteate + 2-Oxoglutarate <=> 3-Sulfopyruvate + L-Glutamate (R02433, EC 2.6.1.1). Catalysed by aspartate aminotransferase: QU667_03545.
- L-Cystine => Thiocysteine. L-Cystine + H2O <=> Pyruvate + Ammonia + Thiocysteine (R02408, EC 4.4.1.13). Catalysed by cysteine-S-conjugate beta-lyase: QU667_01950.
- O-Phospho-L-serine <=> 3-Phosphonooxypyruvate. O-Phospho-L-serine + 2-Oxoglutarate <=> 3-Phosphonooxypyruvate + L-Glutamate (R04173, EC 2.6.1.52). Catalysed by phosphoserine aminotransferase: serC (QU667_10665).
- 3-Phosphonooxypyruvate <=> 3-Phospho-D-glycerate. 3-Phospho-D-glycerate + NAD+ <=> 3-Phosphonooxypyruvate + NADH + H+ (R01513, EC 1.1.1.95). Catalysed by D-3-phosphoglycerate dehydrogenase / 2-oxoglutarate reductase: serA (QU667_08270).
- O-Phospho-L-serine => L-Cysteine. O-Phospho-L-serine + Hydrogen sulfide <=> L-Cysteine + Orthophosphate (R07274, EC 2.5.1.47). Catalysed by cysteine synthase: cysK.
- (2R)-3-Sulfolactate <=> 3-Sulfopyruvate. (2R)-3-Sulfolactate + NAD+ <=> 3-Sulfopyruvate + NADH + H+ (R07136, EC 1.1.1.37). Catalysed by malate dehydrogenase: QU667_06415.

The pathway described above: Cysteine and methionine metabolism - Selenomonas dianae
KEGG pathway sdia00270
Class: Metabolism > Amino acid metabolism

[Modules complete in this genome]
- Cysteine biosynthesis, serine => cysteine (M00021)
